Acetyl-CoA biosynthesis in Shewanella benthica KT99

Class: Metabolic intermediate biosynthesis. Proteins placed by automatic annotation (unreviewed entries).

Sub-pathway: acetyl-CoA from acetate
Step 1 of 2: acetate kinase (EC 2.7.2.1). Genes: ackA (KT99_14825, A9ELI7)
  acetate + ATP = acetyl phosphate + ADP [RHEA:11352]
